Organism: Daucus carota
Source: MapMan bin assignment (PLAZA 5.0)

Lectin (2):
DCAR_016330, DCAR_025633

Lectin (3):
DCAR_002150, DCAR_025274, DCAR_030005

MapMan bin: Protein homeostasis > protein quality control > ER Quality Control (ERQC) machinery > calnexin/calreticulin chaperone system > CNX-CRT cycle
Identifier: 19.1.1.1.1
Parent bin: Protein homeostasis > protein quality control > ER Quality Control (ERQC) machinery > calnexin/calreticulin chaperone system
Child terms with annotated genes: Protein homeostasis > protein quality control > ER Quality Control (ERQC) machinery > calnexin/calreticulin chaperone system > CNX-CRT cycle > lectin chaperone (CNX) (2); Protein homeostasis > protein quality control > ER Quality Control (ERQC) machinery > calnexin/calreticulin chaperone system > CNX-CRT cycle > lectin chaperone (CRT) (3)
